# C2
Organism: Arabidopsis thaliana

Ligands in cell-cell communication lists:
1. PLA2-ALPHA (Phospholipase A2-alpha): listed by PlantPhoneDB; from STRING